L-lysine biosynthesis via DAP pathway in Caproicibacter fermentans

Class: Amino-acid biosynthesis. Proteins placed by automatic annotation (unreviewed entries).

Sub-pathway: (S)-tetrahydrodipicolinate from L-aspartate
Step 1 of 4: aspartate kinase (EC 2.7.2.4). Genes: lysC_1 (CAFE_25340, A0A6N8I1L6)
  L-aspartate + ATP = 4-phospho-L-aspartate + ADP [RHEA:23776]
Step 3 of 4: 4-hydroxy-tetrahydrodipicolinate synthase (EC 4.3.3.7). Genes: dapA_2 (CAFE_37160, A0A6N8I632)
  L-aspartate 4-semialdehyde + pyruvate = (2S,4S)-4-hydroxy-2,3,4,5-tetrahydrodipicolinate + H2O + H(+) [RHEA:34171]
Step 4 of 4: 4-hydroxy-tetrahydrodipicolinate reductase (EC 1.17.1.8). Genes: dapB_1 (CAFE_17340, A0A6N8HZ36), dapB_2 (CAFE_37170, A0A6N8I4I8)
  (S)-2,3,4,5-tetrahydrodipicolinate + NADP(+) + H2O = (2S,4S)-4-hydroxy-2,3,4,5-tetrahydrodipicolinate + NADPH + H(+) [RHEA:35331]
  (S)-2,3,4,5-tetrahydrodipicolinate + NAD(+) + H2O = (2S,4S)-4-hydroxy-2,3,4,5-tetrahydrodipicolinate + NADH + H(+) [RHEA:35323]

Sub-pathway: LL-2,6-diaminopimelate from (S)-tetrahydrodipicolinate (aminotransferase route)
Step 1 of 1: LL-diaminopimelate aminotransferase (EC 2.6.1.83). Genes: dapL_2 (CAFE_26810, A0A6N8I1N4)
  (2S,6S)-2,6-diaminopimelate + 2-oxoglutarate = (S)-2,3,4,5-tetrahydrodipicolinate + L-glutamate + H2O + H(+) [RHEA:23988]

Sub-pathway: DL-2,6-diaminopimelate from LL-2,6-diaminopimelate
Step 1 of 1: diaminopimelate epimerase (EC 5.1.1.7). Genes: dapF (CAFE_26800, A0A6N8I1G3)
  (2S,6S)-2,6-diaminopimelate = meso-2,6-diaminopimelate [RHEA:15393]
